RNA processing > RNA modification > mRNA methylation > N6-methyladenosine demethylation > demethylase (ALKBH9)
Lactuca sativa, MapMan bin assignment (PLAZA 5.0)

Identifier: 16.5.8.3.1
Parent bin: RNA processing > RNA modification > mRNA methylation > N6-methyladenosine demethylation

Genes assigned to this bin (2):
- Lsat_1_v5_gn_3_74260
- Lsat_1_v5_gn_5_105181
